Organism: Paenirhodobacter hankyongi. Proteins placed by automatic annotation (unreviewed entries).

Sub-pathway: N(2)-acetyl-L-ornithine from L-glutamate
Step 1 of 4: amino-acid N-acetyltransferase (EC 2.3.1.1); glutamate N-acetyltransferase (EC 2.3.1.35). Genes: argJ (DYS74_02630, A0A421BVK9)
  L-glutamate + acetyl-CoA = N-acetyl-L-glutamate + CoA + H(+) [RHEA:24292]
  N(2)-acetyl-L-ornithine + L-glutamate = N-acetyl-L-glutamate + L-ornithine [RHEA:15349]
Step 2 of 4: acetylglutamate kinase (EC 2.7.2.8). Genes: argB (DYS74_05170, A0A421BSJ6)
  N-acetyl-L-glutamate + ATP = N-acetyl-L-glutamyl 5-phosphate + ADP [RHEA:14629]
Step 3 of 4: N-acetyl-gamma-glutamyl-phosphate reductase (EC 1.2.1.38). Genes: argC (DYS74_00125, A0A421BWR2)
  N-acetyl-L-glutamate 5-semialdehyde + phosphate + NADP(+) = N-acetyl-L-glutamyl 5-phosphate + NADPH + H(+) [RHEA:21588]
Step 4 of 4: acetylornithine transaminase (EC 2.6.1.11). Genes: argD (DYS74_10770, A0A421BP07)
  N(2)-acetyl-L-ornithine + 2-oxoglutarate = N-acetyl-L-glutamate 5-semialdehyde + L-glutamate [RHEA:18049]

Sub-pathway: carbamoyl phosphate from bicarbonate
Step 1 of 1: carbamoyl-phosphate synthase (glutamine-hydrolyzing) (EC 6.3.5.5). Genes: carA (DYS74_01480, A0A421BXH7)
  hydrogencarbonate + L-glutamine + 2 ATP + H2O = carbamoyl phosphate + L-glutamate + 2 ADP + phosphate + 2 H(+) [RHEA:18633]
  L-glutamine + H2O = L-glutamate + NH4(+) [RHEA:15889]
Step 1 of 1: carbamoyl-phosphate synthase (glutamine-hydrolyzing) (EC 6.3.5.5); carbamoyl-phosphate synthase (ammonia) (EC 6.3.4.16). Genes: carB (DYS74_06090, A0A421BT32)
  hydrogencarbonate + L-glutamine + 2 ATP + H2O = carbamoyl phosphate + L-glutamate + 2 ADP + phosphate + 2 H(+) [RHEA:18633]
  hydrogencarbonate + NH4(+) + 2 ATP = carbamoyl phosphate + 2 ADP + phosphate + 2 H(+) [RHEA:18029]

Sub-pathway: L-arginine from L-ornithine and carbamoyl phosphate
Step 2 of 3: argininosuccinate synthase (EC 6.3.4.5). Genes: argG (DYS74_02680, A0A421BVJ7)
  L-citrulline + L-aspartate + ATP = 2-(N(omega)-L-arginino)succinate + AMP + diphosphate + H(+) [RHEA:10932]
Step 3 of 3: argininosuccinate lyase (EC 4.3.2.1). Genes: argH (DYS74_00630, A0A421BX47)
  2-(N(omega)-L-arginino)succinate = fumarate + L-arginine [RHEA:24020]

Pathway: L-arginine biosynthesis (amino-acid biosynthesis) in Paenirhodobacter hankyongi.
